Fatty acid synthase. Enoyl Reductase Domain (Fatty acid synthase, FASN, UniProt Q71SP7)

Organism: Bos taurus
EC: 2.3.1.85; 2.3.1.38; 2.3.1.39; 2.3.1.41; 1.1.1.100; 4.2.1.59; 1.3.1.39; 3.1.2.14

Function:
Fatty acid synthetase catalyzes the formation of long-chain fatty acids from acetyl-CoA, malonyl-CoA and NADPH. This multifunctional protein has 7 catalytic activities as an acyl carrier protein.

Reactions catalysed:
But-2-enoic acid => Butyric acid
trans-Hex-2-enoic acid => Caproic acid
trans-2-Octenoic acid => Caprylic acid
trans-Dec-2-enoic acid => Capric acid
trans-Dodec-2-enoic acid => Dodecanoic acid
trans-Tetra-dec-2-enoic acid => Myristic acid
Trans-Hexa-dec-2-enoic acid => Palmitic acid